5-methoxycarbonylmethyl-2-thiouridine-tRNA biosynthesis in Toxoplasma gondii ME49

Class: tRNA modification. Proteins placed by automatic annotation (unreviewed entries).

Other members. Genes: TGME49_233200 (A0A125YVW0)
